Organism: Zea mays
Source: MapMan bin assignment (PLAZA 5.0)

Genes assigned to this bin (3):
- LOC103629990 (NF-X1-type zinc finger protein NFXL1)
- LOC100383238 (sequence-specific DNA binding transcription factor)
- LOC103629098 (NF-X1-type zinc finger protein NFXL1)

MapMan bin: RNA biosynthesis > transcriptional regulation > transcriptional repression > transcriptional repressor (NF-X1)
Identifier: 15.5.51.5
Parent bin: RNA biosynthesis > transcriptional regulation > transcriptional repression
